Secondary metabolism > phenolics > flavonoid biosynthesis > polyketide/acetate pathway > hydroxyacyl-CoA dehydrogenase (HCD)
Zea mays, MapMan bin assignment (MapMan store resource 537)

Identifier: 9.2.2.1.2
Parent bin: Secondary metabolism > phenolics > flavonoid biosynthesis > polyketide/acetate pathway

Genes assigned to this bin (1):
- LOC100283189 (uncharacterized LOC100283189)
